Organism: Camelina sativa
Source: PlantRegMap
Method: promoter motif matches that lie in conserved elements or pass the FunTFBS conservation filter

Targets with a functional binding site (FunTFBS) (1018):
Csa00519s080 Csa00535s150 Csa00566s200 Csa00609s010 Csa00666s050 Csa00859s010 Csa01g001090 Csa01g001100 Csa01g001220 Csa01g001410 Csa01g001470 Csa01g002300 Csa01g002680 Csa01g005380 Csa01g006360 Csa01g008320 Csa01g009960 Csa01g010630 Csa01g010640 Csa01g010990 Csa01g011910 Csa01g012160 Csa01g012530 Csa01g013790 Csa01g016300
Csa01g016690 Csa01g017520 Csa01g018630 Csa01g018640 Csa01g019080 Csa01g019800 Csa01g020360 Csa01g020790 Csa01g021730 Csa01g024100 Csa01g024110 Csa01g024210 Csa01g024640 Csa01g030390 Csa01g030480 Csa01g030490 Csa01g030650 Csa01g030660 Csa01g031830 Csa01g032260 Csa01g033130 Csa01g034870 Csa01g036470 Csa01g038210 Csa01g038430
Csa01g039610 Csa01g043700 Csa01g043840 Csa01g044580 Csa02g001940 Csa02g004890 Csa02g004900 Csa02g005770 Csa02g006130 Csa02g008000 Csa02g024610 Csa02g026860 Csa02g032020 Csa02g032380 Csa02g040650 Csa02g041710 Csa02g045390 Csa02g048980 Csa02g051280 Csa02g053430 Csa02g057910 Csa02g058220 Csa02g062100 Csa02g064060 Csa02g064070
Csa02g064090 Csa02g065220 Csa02g065570 Csa02g065760 Csa02g067000 Csa02g068110 Csa02g071110 Csa02g072080 Csa02g072930 Csa02g073000 Csa02g073480 Csa02g074140 Csa02g075130 Csa02g075480 Csa03g002800 Csa03g005420 Csa03g005430 Csa03g009640 Csa03g009650 Csa03g011570 Csa03g011670 Csa03g014480 Csa03g014650 Csa03g015380 Csa03g016490
Csa03g017220 Csa03g017380 Csa03g017590 Csa03g017740 Csa03g017790 Csa03g019460 Csa03g019600 Csa03g019610 Csa03g019920 Csa03g020170 Csa03g020820 Csa03g021580 Csa03g023300 Csa03g023950 Csa03g025580 Csa03g026650 Csa03g027560 Csa03g027570 Csa03g028370 Csa03g028780 Csa03g028900 Csa03g028910 Csa03g029230 Csa03g030810 Csa03g031020
Csa03g032390 Csa03g032540 Csa03g032570 Csa03g032580 Csa03g033860 Csa03g034720 Csa03g038960 Csa03g046770 Csa03g048600 Csa03g053190 Csa03g053590 Csa03g055490 Csa03g058540 Csa03g059170 Csa03g061460 Csa03g061470 Csa03g062190 Csa04g002390 Csa04g008350 Csa04g008430 Csa04g008830 Csa04g009400 Csa04g011000 Csa04g011880 Csa04g012260
Csa04g028540 Csa04g029320 Csa04g029860 Csa04g030920 Csa04g034080 Csa04g034090 Csa04g034430 Csa04g036250 Csa04g036620 Csa04g036820 Csa04g038080 Csa04g038780 Csa04g040720 Csa04g042410 Csa04g042920 Csa04g042980 Csa04g043570 Csa04g044040 Csa04g044600 Csa04g044660 Csa04g045140 Csa04g047830 Csa04g047840 Csa04g049320 Csa04g049550
Csa04g049670 Csa04g049680 Csa04g050240 Csa04g051190 Csa04g051370 Csa04g052580 Csa04g053230 Csa04g053970 Csa04g054480 Csa04g054490 Csa04g057280 Csa04g057600 Csa04g057800 Csa04g060800 Csa04g061410 Csa04g061420 Csa04g063690 Csa04g063720 Csa04g065220 Csa04g066030 Csa04g066210 Csa04g066340 Csa04g067760 Csa04g067920 Csa05g001300
Csa05g001430 Csa05g001550 Csa05g001990 Csa05g002070 Csa05g002250 Csa05g002370 Csa05g002970 Csa05g002980 Csa05g003050 Csa05g003520 Csa05g003530 Csa05g003540 Csa05g003730 Csa05g005520 Csa05g005540 Csa05g005870 Csa05g006250 Csa05g006710 Csa05g006720 Csa05g007250 Csa05g009280 Csa05g009450 Csa05g009750 Csa05g009760 Csa05g009810
Csa05g011410 Csa05g011700 Csa05g012130 Csa05g014070 Csa05g014260 Csa05g014690 Csa05g014850 Csa05g015130 Csa05g016240 Csa05g016290 Csa05g018020 Csa05g018090 Csa05g018220 Csa05g018540 Csa05g018750 Csa05g018760 Csa05g021380 Csa05g024390 Csa05g024400 Csa05g029590 Csa05g029600 Csa05g029990 Csa05g031740 Csa05g031750 Csa05g034450
Csa05g035470 Csa05g038150 Csa05g048330 Csa05g048340 Csa05g076250 Csa05g085180 Csa05g085700 Csa05g085820 Csa05g088830 Csa05g089190 Csa05g089520 Csa05g089810 Csa05g092090 Csa05g094370 Csa05g095140 Csa05g095190 Csa05g095530 Csa05g095930 Csa06g001380 Csa06g002230 Csa06g002850 Csa06g006090 Csa06g006280 Csa06g006440 Csa06g006610
Csa06g007370 Csa06g016750 Csa06g016760 Csa06g016810 Csa06g019600 Csa06g020330 Csa06g021500 Csa06g021510 Csa06g022690 Csa06g022700 Csa06g023030 Csa06g023930 Csa06g024790 Csa06g025180 Csa06g026500 Csa06g026710 Csa06g027250 Csa06g028350 Csa06g030710 Csa06g030840 Csa06g031060 Csa06g031100 Csa06g031230 Csa06g031290 Csa06g032900
Csa06g033300 Csa06g034380 Csa06g038000 Csa06g038010 Csa06g038230 Csa06g038550 Csa06g038680 Csa06g040070 Csa06g043580 Csa06g043590 Csa06g044820 Csa06g047780 Csa06g048160 Csa06g048350 Csa06g049680 Csa06g049950 Csa06g050510 Csa06g050520 Csa06g050740 Csa06g051060 Csa06g051100 Csa06g051910 Csa06g051920 Csa06g052120 Csa06g052670
Csa06g052680 Csa06g053250 Csa06g053420 Csa06g053710 Csa06g054290 Csa06g054300 Csa06g054360 Csa07g001030 Csa07g001760 Csa07g001800 Csa07g001810 Csa07g003260 Csa07g003420 Csa07g008870 Csa07g010180 Csa07g010470 Csa07g010560 Csa07g011230 Csa07g011240 Csa07g011460 Csa07g012310 Csa07g013430 Csa07g015350 Csa07g015360 Csa07g016720
Csa07g016760 Csa07g023800 Csa07g033260 Csa07g033830 Csa07g035800 Csa07g037580 Csa07g038470 Csa07g038590 Csa07g038740 Csa07g043030 Csa07g043090 Csa07g046760 Csa07g050720 Csa07g051660 Csa07g052220 Csa07g052250 Csa07g052490 Csa07g052500 Csa07g052540 Csa07g053610 Csa07g054950 Csa07g057070 Csa07g057940 Csa07g058420 Csa07g059510
Csa07g060080 Csa07g060090 Csa07g060110 Csa07g060390 Csa07g061180 Csa07g061330 Csa07g062190 Csa07g064130 Csa08g001060 Csa08g001430 Csa08g002470 Csa08g003150 Csa08g007250 Csa08g010740 Csa08g010810 Csa08g010990 Csa08g011870 Csa08g013750 Csa08g013760 Csa08g015070 Csa08g015090 Csa08g015460 Csa08g016030 Csa08g017840 Csa08g017850
Csa08g018670 Csa08g022520 Csa08g022690 Csa08g023390 Csa08g024150 Csa08g028120 Csa08g028290 Csa08g034500 Csa08g035190 Csa08g037360 Csa08g043070 Csa08g049020 Csa08g049800 Csa08g050540 Csa08g051940 Csa08g053100 Csa08g053660 Csa08g053670 Csa08g054320 Csa08g054780 Csa08g055090 Csa08g055250 Csa08g055260 Csa08g057780 Csa08g058600
Csa08g059090 Csa08g059100 Csa08g059290 Csa08g059790 Csa08g060060 Csa08g060460 Csa08g060570 Csa08g063200 Csa09g003130 Csa09g003210 Csa09g005070 Csa09g007170 Csa09g009870 Csa09g011260 Csa09g016020 Csa09g034080 Csa09g039250 Csa09g045460 Csa09g050050 Csa09g051150 Csa09g051470 Csa09g052970 Csa09g052990 Csa09g053380 Csa09g053390
Csa09g062320 Csa09g062330 Csa09g062910 Csa09g062920 Csa09g064190 Csa09g064200 Csa09g067340 Csa09g067510 Csa09g068220 Csa09g068780 Csa09g068920 Csa09g070050 Csa09g071200 Csa09g071710 Csa09g071980 Csa09g073960 Csa09g074000 Csa09g074010 Csa09g075160 Csa09g078470 Csa09g078520 Csa09g079540 Csa09g080270 Csa09g084000 Csa09g084490
Csa09g084720 Csa09g086510 Csa09g086560 Csa09g086730 Csa09g086740 Csa09g086770 Csa09g088100 Csa09g088980 Csa09g091810 Csa09g091940 Csa09g092260 Csa09g093110 Csa09g094660 Csa09g095220 Csa09g095230 Csa09g095240 Csa09g095260 Csa09g095560 Csa09g095970 Csa09g097240 Csa10g001390 Csa10g001730 Csa10g004570 Csa10g006030 Csa10g006730
Csa10g007860 Csa10g008150 Csa10g008790 Csa10g008880 Csa10g009680 Csa10g009720 Csa10g009730 Csa10g009940 Csa10g013010 Csa10g016400 Csa10g018140 Csa10g018790 Csa10g019470 Csa10g020320 Csa10g020360 Csa10g020950 Csa10g022750 Csa10g027190 Csa10g027850 Csa10g030040 Csa10g031460 Csa10g033050 Csa10g033060 Csa10g039900 Csa10g040740
Csa10g046660 Csa10g049700 Csa10g050200 Csa11g001030 Csa11g001590 Csa11g002760 Csa11g003680 Csa11g005660 Csa11g005910 Csa11g006360 Csa11g008640 Csa11g008910 Csa11g008930 Csa11g009610 Csa11g009660 Csa11g010540 Csa11g011220 Csa11g012340 Csa11g012370 Csa11g013690 Csa11g015950 Csa11g016640 Csa11g017430 Csa11g017880 Csa11g018390
Csa11g018790 Csa11g020510 Csa11g023040 Csa11g023700 Csa11g025680 Csa11g031130 Csa11g032620 Csa11g032780 Csa11g033870 Csa11g034860 Csa11g036960 Csa11g041240 Csa11g041250 Csa11g041260 Csa11g043050 Csa11g053370 Csa11g053380 Csa11g058810 Csa11g059350 Csa11g064880 Csa11g067980 Csa11g068520 Csa11g070620 Csa11g074710 Csa11g082610
Csa11g082620 Csa11g084030 Csa11g084520 Csa11g084540 Csa11g085260 Csa11g085740 Csa11g085750 Csa11g085940 Csa11g091160 Csa11g092150 Csa11g092230 Csa11g093850 Csa11g099750 Csa11g100410 Csa11g101540 Csa11g101770 Csa11g102370 Csa11g102560 Csa11g103150 Csa11g103320 Csa11g103410 Csa11g103680 Csa11g103700 Csa11g104610 Csa11g104840
Csa11g104880 Csa12g001450 Csa12g001790 Csa12g002980 Csa12g003520 Csa12g003760 Csa12g004640 Csa12g004810 Csa12g007370 Csa12g008130 Csa12g009580 Csa12g009610 Csa12g011310 Csa12g011360 Csa12g013670 Csa12g017120 Csa12g017410 Csa12g017910 Csa12g022400 Csa12g022640 Csa12g023330 Csa12g025000 Csa12g025490 Csa12g025750 Csa12g026610
Csa12g026620 Csa12g029400 Csa12g030140 Csa12g033930 Csa12g042460 Csa12g043040 Csa12g043050 Csa12g046780 Csa12g046790 Csa12g053650 Csa12g061720 Csa12g069750 Csa12g069770 Csa12g079760 Csa12g081140 Csa13g001810 Csa13g001860 Csa13g003090 Csa13g003340 Csa13g003700 Csa13g004020 Csa13g006190 Csa13g006420 Csa13g006670 Csa13g006680
Csa13g006750 Csa13g007360 Csa13g007660 Csa13g007690 Csa13g007890 Csa13g008110 Csa13g008720 Csa13g009240 Csa13g010110 Csa13g010150 Csa13g011040 Csa13g011050 Csa13g012020 Csa13g012150 Csa13g013970 Csa13g015900 Csa13g018000 Csa13g019030 Csa13g019690 Csa13g020610 Csa13g021180 Csa13g021190 Csa13g022000 Csa13g022740 Csa13g022900
Csa13g022910 Csa13g023080 Csa13g023140 Csa13g023150 Csa13g024630 Csa13g025740 Csa13g025750 Csa13g025790 Csa13g025800 Csa13g027530 Csa13g028090 Csa13g028690 Csa13g030740 Csa13g036320 Csa13g039130 Csa13g041610 Csa13g043600 Csa13g048480 Csa13g052850 Csa13g053910 Csa13g054660 Csa14g002810 Csa14g002820 Csa14g002900 Csa14g006160
Csa14g008440 Csa14g009580 Csa14g011920 Csa14g013720 Csa14g014000 Csa14g015030 Csa14g016340 Csa14g017020 Csa14g017040 Csa14g017050 Csa14g017950 Csa14g018900 Csa14g018910 Csa14g020550 Csa14g020730 Csa14g021240 Csa14g023910 Csa14g025320 Csa14g025330 Csa14g025370 Csa14g025380 Csa14g025690 Csa14g026210 Csa14g030850 Csa14g030860
Csa14g032470 Csa14g032720 Csa14g034330 Csa14g035770 Csa14g036570 Csa14g037070 Csa14g037080 Csa14g038390 Csa14g039430 Csa14g042720 Csa14g045530 Csa14g049260 Csa14g055800 Csa14g055860 Csa14g059830 Csa14g059880 Csa15g001080 Csa15g001090 Csa15g001820 Csa15g002390 Csa15g002400 Csa15g003750 Csa15g005550 Csa15g005600 Csa15g006020
Csa15g006040 Csa15g006050 Csa15g006220 Csa15g007720 Csa15g008650 Csa15g009050 Csa15g010100 Csa15g010430 Csa15g010600 Csa15g012820 Csa15g013970 Csa15g014190 Csa15g014200 Csa15g015490 Csa15g016620 Csa15g018170 Csa15g018400 Csa15g019410 Csa15g019500 Csa15g023110 Csa15g023160 Csa15g024470 Csa15g024990 Csa15g026450 Csa15g031480
Csa15g032160 Csa15g038060 Csa15g038240 Csa15g038250 Csa15g049860 Csa15g050030 Csa15g050290 Csa15g050300 Csa15g051460 Csa15g052690 Csa15g055690 Csa15g056810 Csa15g058600 Csa15g060810 Csa15g063190 Csa15g063200 Csa15g071050 Csa15g071510 Csa15g071930 Csa15g078070 Csa15g079870 Csa16g001420 Csa16g001430 Csa16g001760 Csa16g002470
Csa16g003410 Csa16g003710 Csa16g006650 Csa16g008370 Csa16g008380 Csa16g009320 Csa16g009640 Csa16g012470 Csa16g016720 Csa16g017240 Csa16g022780 Csa16g030440 Csa16g030720 Csa16g030730 Csa16g032030 Csa16g032100 Csa16g032280 Csa16g032290 Csa16g034350 Csa16g034360 Csa16g034460 Csa16g035420 Csa16g037820 Csa16g039580 Csa16g043840
Csa16g043870 Csa16g044150 Csa16g044160 Csa16g044200 Csa16g044920 Csa16g045600 Csa16g045810 Csa16g047690 Csa16g048480 Csa16g050090 Csa16g050310 Csa16g050720 Csa16g050730 Csa16g050750 Csa16g050790 Csa16g051000 Csa16g051030 Csa16g052010 Csa16g055130 Csa16g057070 Csa16g057180 Csa17g003760 Csa17g004170 Csa17g005220 Csa17g005240
Csa17g008180 Csa17g011580 Csa17g011830 Csa17g012200 Csa17g012340 Csa17g014730 Csa17g014910 Csa17g016330 Csa17g020840 Csa17g021020 Csa17g021260 Csa17g021430 Csa17g023530 Csa17g024310 Csa17g024480 Csa17g025920 Csa17g025930 Csa17g025970 Csa17g025980 Csa17g026010 Csa17g027040 Csa17g028470 Csa17g034140 Csa17g034610 Csa17g034850
Csa17g042180 Csa17g042200 Csa17g043600 Csa17g045880 Csa17g045960 Csa17g064780 Csa17g067000 Csa17g069250 Csa17g090450 Csa17g090530 Csa17g094050 Csa17g094490 Csa17g094560 Csa18g002120 Csa18g002130 Csa18g005510 Csa18g013950 Csa18g016050 Csa18g020350 Csa18g021630 Csa18g021650 Csa18g021930 Csa18g024480 Csa18g025090 Csa18g025100
Csa18g026850 Csa18g027070 Csa18g028300 Csa18g030640 Csa18g031190 Csa18g031200 Csa18g031560 Csa18g031570 Csa18g031610 Csa18g031630 Csa18g033230 Csa18g034490 Csa18g035700 Csa18g035930 Csa18g038290 Csa18g039090 Csa18g039910 Csa18g040240 Csa18g041970 Csa18g042310 Csa18g042510 Csa19g002560 Csa19g003300 Csa19g004820 Csa19g004830
Csa19g004860 Csa19g005240 Csa19g005250 Csa19g007290 Csa19g011020 Csa19g011210 Csa19g012190 Csa19g012690 Csa19g013230 Csa19g014110 Csa19g014120 Csa19g014340 Csa19g014350 Csa19g016640 Csa19g018670 Csa19g018680 Csa19g020420 Csa19g021660 Csa19g023880 Csa19g024060 Csa19g024500 Csa19g025680 Csa19g025920 Csa19g029020 Csa19g029030
Csa19g029140 Csa19g031600 Csa19g031820 Csa19g033470 Csa19g036120 Csa19g036300 Csa19g036400 Csa19g036530 Csa19g036820 Csa19g039880 Csa19g040680 Csa19g040950 Csa19g043280 Csa19g046160 Csa19g046610 Csa19g049260 Csa19g050750 Csa19g052230 Csa19g053430 Csa19g055000 Csa19g058080 Csa20g002070 Csa20g003750 Csa20g003790 Csa20g005110
Csa20g005250 Csa20g006640 Csa20g006650 Csa20g006920 Csa20g006930 Csa20g006960 Csa20g008140 Csa20g008330 Csa20g008550 Csa20g009010 Csa20g009620 Csa20g012530 Csa20g012540 Csa20g012560 Csa20g018440 Csa20g019250 Csa20g020980 Csa20g024340 Csa20g025720 Csa20g025730 Csa20g025950 Csa20g026870 Csa20g027110 Csa20g031750 Csa20g032030
Csa20g032560 Csa20g034730 Csa20g035860 Csa20g038540 Csa20g038580 Csa20g042720 Csa20g045950 Csa20g046110 Csa20g048510 Csa20g048800 Csa20g056090 Csa20g057100 Csa20g057430 Csa20g067100 Csa20g073310 Csa20g077540 Csa20g082050 CSI1

Regulon: Csa11g015760 targets
